One subsystem of EMBL GEMs Mycobacterium holsaticum M7, a genome-scale metabolic model of Mycobacterium holsaticum M7: 30 reactions and 28 genes.
The model file names no subsystems; reactions are grouped by the subsystem or pathway that their identifiers have in BiGG, VMH, KEGG or MetaCyc, so a group may be only a fragment of its pathway.

- N2-Acetyl-L-ornithine + H2O => Acetate + Ornithine in the cytosol. Acetylornithine deacetylase (EC 3.5.1.16), encoded by WP_069406416.1.
- Carbamoyl phosphate + Ornithine <=> L-Citrulline + H+ + Phosphate in the cytosol. Ornithine carbamoyltransferase (EC 2.1.3.3), encoded by WP_069403927.1.
- L-Aspartate + ATP + L-Citrulline => AMP + N(omega)-(L-Arginino)succinate + H+ + Diphosphate in the cytosol. Argininosuccinate synthase (EC 6.3.4.5), encoded by WP_069403929.1.
- N(omega)-(L-Arginino)succinate <=> L-Arginine + Fumarate in the cytosol. Argininosuccinate lyase (EC 4.3.2.1), encoded by WP_069403930.1.
- L-Arginine + H+ => Agmatine + CO2 in the cytosol. Arginine decarboxylase (EC 4.1.1.19), encoded by WP_069403482.1.
- Agmatine + H2O => Putrescine + Urea in the cytosol. Agmatinase (EC 3.5.3.11), no gene assigned.
- 2-Oxoglutarate + Putrescine => 4-Aminobutanal + L-Glutamate in the cytosol. Putrescine Transaminase (EC 2.6.1.82), encoded by WP_069403425.1.
- 4-Aminobutanal + H2O + NAD+ => 4-Aminobutanoate + 2 H+ + NADH in the cytosol. Aminobutyraldehyde dehydrogenase (EC 1.2.1.3), encoded by WP_069404019.1 or WP_069405042.1.
- 4-Aminobutanoate + 2-Oxoglutarate => L-Glutamate + Succinic semialdehyde in the cytosol. 4-aminobutyrate transaminase (EC 2.6.1.19), encoded by WP_069403425.1 or WP_069403777.1.
- Acetyl-CoA + L-Glutamate => N-Acetyl-L-glutamate + CoA + H+ in the cytosol. N-acetylglutamate synthase (EC 2.3.1.1), encoded by WP_069406399.1.
- N-Acetyl-L-glutamate + ATP => N-Acetyl-L-glutamyl 5-phosphate + ADP in the cytosol. Acetylglutamate kinase (EC 2.7.2.8), encoded by WP_069403925.1.
- N-Acetyl-L-glutamate 5-semialdehyde + NADP+ + Phosphate <=> N-Acetyl-L-glutamyl 5-phosphate + H+ + NADPH in the cytosol. N-acetyl-g-glutamyl-phosphate reductase (EC 1.2.1.38), encoded by WP_069407095.1.
- N2-Acetyl-L-ornithine + 2-Oxoglutarate <=> N-Acetyl-L-glutamate 5-semialdehyde + L-Glutamate in the cytosol. Acetylornithine transaminase (EC 2.6.1.11), encoded by WP_069403926.1.
- N-Acetyl-L-glutamate 5-semialdehyde + H2O => Acetate + L-Glutamate 5-semialdehyde in the cytosol. N-acetylornithine deacetylase, encoded by WP_069406416.1.
- L-Glutamate 5-semialdehyde => 1-Pyrroline-5-carboxylate + H+ + H2O in the cytosol. L-glutamate 5-semialdehyde dehydratase (spontaneous), spontaneous (no gene).
- 1-Pyrroline-5-carboxylate + 2 H2O + NAD+ => L-Glutamate + H+ + NADH in the cytosol. 1-pyrroline-5-carboxylate dehydrogenase (EC 1.5.1.12), encoded by WP_069408061.1.
- ATP + L-Glutamate => ADP + L-Glutamate 5-phosphate in the cytosol. Glutamate 5-kinase (EC 2.7.2.11), encoded by WP_069403888.1.
- L-Glutamate 5-phosphate + H+ + NADPH => L-Glutamate 5-semialdehyde + NADP+ + Phosphate in the cytosol. Glutamate-5-semialdehyde dehydrogenase (EC 1.2.1.41), encoded by WP_069407700.1.
- L-Glutamate 5-phosphate + H+ + NADH => L-Glutamate 5-semialdehyde + NAD+ + Phosphate in the cytosol. Glutamate 5 semialdehyde dehydrogenase (EC 1.2.1.41), encoded by WP_069407700.1.
- L-Glutamate + 2-keto-4-methylthiobutyrate => 2-Oxoglutarate + L-Methionine in the cytosol. 2-keto-4-methylthiobutyrate transamination (EC 2.6.1.5, 2.6.1.57), encoded by WP_069404838.1.
- H2O + NAD+ + Succinic semialdehyde => 2 H+ + NADH + Succinate in the cytosol. Succinate-semialdehyde dehydrogenase (NAD) (EC 1.2.1.24), encoded by WP_069403362.1 or WP_069403426.1 or WP_069405064.1.
- H2O + NADP+ + Succinic semialdehyde => 2 H+ + NADPH + Succinate in the cytosol. Succinate-semialdehyde dehydrogenase (NADP) (EC 1.2.1.79), encoded by WP_069403358.1 or WP_069403362.1 or WP_069403426.1 or WP_069404142.1 or WP_069406619.1.
- S-Adenosylmethioninamine + Putrescine => 5-Methylthioadenosine + H+ + Spermidine in the cytosol. Spermidine synthase (EC 2.5.1.16), encoded by WP_069407055.1.
- 5-Methylthioadenosine + Phosphate => Adenine + 5-Methylthio-5-deoxy-D-ribose 1-phosphate in the cytosol. 5  methylthioadenosine phosphorylase (EC 2.4.2.28), encoded by WP_069405436.1.
- 5-Methylthio-5-deoxy-D-ribose 1-phosphate <=> 5-Methylthio-5-deoxy-D-ribulose 1-phosphate in the cytosol. 5-methylthioribose-1-phosphate isomerase (EC 5.3.1.23), no gene assigned.
- 5-Methylthio-5-deoxy-D-ribulose 1-phosphate => H2O + 2,3-diketo-5-methylthio-1-phosphopentane in the cytosol. 5-Methylthio-5-deoxy-D-ribulose 1-phosphate dehydratase (EC 4.2.1.109), no gene assigned.
- 3 H2O + 2 NAD+ + 2,3-diketo-5-methylthio-1-phosphopentane => Formate + 4 H+ + 2 NADH + Phosphate + 2-keto-4-methylthiobutyrate in the cytosol. 2,3-diketo-5-methylthio-1-phosphopentane degradation reaction, no gene assigned.
- S-Adenosyl-L-methionine + H+ => S-Adenosylmethioninamine + CO2 in the cytosol. Adenosylmethionine decarboxylase (EC 4.1.1.50), no gene assigned.
- 2 ATP + L-Glutamine + H2O + Bicarbonate => 2 ADP + Carbamoyl phosphate + L-Glutamate + 2 H+ + Phosphate in the cytosol. Carbamoyl-phosphate synthase (glutamine-hydrolysing) (EC 6.3.5.5), encoded by WP_069406658.1 or WP_084223497.1.
- FAD + L-Proline => 1-Pyrroline-5-carboxylate + FADH2 + H+ in the cytosol. Proline dehydrogenase (EC 1.5.99.8), encoded by WP_069408060.1.

Genes: WP_069403425.1, WP_069403777.1, WP_069404019.1, WP_069405042.1, WP_069403925.1, WP_069406399.1, WP_069406416.1, WP_069403926.1, WP_069407095.1, WP_069403482.1, WP_069403930.1, WP_069403929.1, WP_069406658.1, WP_084223497.1, WP_069407700.1, WP_069403888.1, WP_069405436.1, WP_069403927.1, WP_069408061.1, WP_069408060.1, WP_069407055.1, WP_069403362.1, WP_069403426.1, WP_069405064.1, WP_069403358.1, WP_069404142.1, WP_069406619.1, WP_069404838.1

Subsystem: Arginine and proline metabolism